Lipoate biosynthesis in Azospira oryzae PS

Genome GCF_000236665.1 (Betaproteobacteria); 2 of 3 orthologous groups present.

- LipA, Lipoate synthase (COG0320; EC 2.8.1.8): DSUI_RS04370 (WP_014236010.1, 315 aa)
- LipB, Lipoate-protein ligase B (COG0321; EC 2.3.1.181): DSUI_RS04365 (WP_014236009.1, 206 aa)
Not found in this genome: LplA (COG0095)
